Membrane Metabolism in Streptomyces griseus subsp griseus NBRC 13350
Subsystem of EMBL GEMs Streptomyces griseus subsp griseus NBRC 13350, a genome-scale metabolic model of Streptomyces griseus subsp griseus NBRC 13350. It holds 10 reactions and 6 genes.
The model file names no subsystems; reactions are grouped by the subsystem or pathway that their identifiers have in BiGG, VMH, KEGG or MetaCyc, so a group may be only a fragment of its pathway.

1. FASm220
   3 H+ + (S)-Methylmalonyl-CoA + 2 NADPH + Arachidic acid → CO2 + CoA + H2O + 2 NADP+ + Methyl behenic acid  (cytosol)
   Genes: WP_012382208.1

2. FASm240
   3 H+ + (S)-Methylmalonyl-CoA + 2 NADPH + Methyl behenic acid → CO2 + CoA + H2O + 2 NADP+ + Dimethyl lignoceric acid  (cytosol)
   Genes: WP_012382208.1

3. FASm260
   3 H+ + (S)-Methylmalonyl-CoA + 2 NADPH + Dimethyl lignoceric acid → CO2 + CoA + H2O + 2 NADP+ + Tri-methyl hexacosanoate  (cytosol)
   Genes: WP_012382208.1

4. FASm280
   3 H+ + (S)-Methylmalonyl-CoA + 2 NADPH + Tri-methyl hexacosanoate → CO2 + CoA + H2O + 2 NADP+ + Tetra-methyl octacosanoate  (cytosol)
   Genes: WP_012382208.1

5. PDIMAS
   2 H+ + 2 Tetra-methyl octacosanoate + Phthiocerol A → 2 H2O + Phthiocerol dimycocerosate A (Mtb)  (cytosol)

6. GGLUCT2
   5 L Glutamyl L alanine → L-Alanine + 5-Oxoproline  (cytosol)

7. PREPTHS
   14 H+ + 2 Malonyl-CoA + 2 (S)-Methylmalonyl-CoA + 10 NADPH + Eicosanoyl-ACP (n-C20:0) → 2 CO2 + 4 CoA + 5 H2O + 10 NADP+ + Phthiocerol precursor bound ACP  (cytosol)
   Genes: WP_012378089.1 and WP_012382208.1 and WP_012382213.1 and WP_042496235.1 and WP_042497548.1

8. PREPHACPH
   H2O + Phthiocerol precursor bound ACP → Acyl carrier protein + H+ + Phthiocerol precursor  (cytosol)
   Genes: WP_012377605.1

9. PHTHDLS
   H+ + Phthiocerol precursor → CO2 + Phthiodolone  (cytosol)

10. PHTHS
   S-Adenosyl-L-methionine + NADPH + Phthiodolone → S-Adenosyl-L-homocysteine + NADP+ + Phthiocerol A  (cytosol)

Genes: WP_012382208.1, WP_012377605.1, WP_012378089.1, WP_012382213.1, WP_042496235.1, WP_042497548.1